One subsystem of EMBL GEMs Nodularia spumigena CCY9414, a genome-scale metabolic model of Nodularia spumigena CCY9414: 31 reactions and 24 genes.
The model file names no subsystems; reactions are grouped by the subsystem or pathway that their identifiers have in BiGG, VMH, KEGG or MetaCyc, so a group may be only a fragment of its pathway.

1. Adenosylmethionine decarboxylase, EC 4.1.1.50
   S-Adenosyl-L-methionine + H+ => S-Adenosylmethioninamine + CO2  (cytosol)

2. Spermidine synthase, EC 2.5.1.16
   S-Adenosylmethioninamine + Putrescine => 5-Methylthioadenosine + H+ + Spermidine  (cytosol)

3. 5  methylthioadenosine phosphorylase, EC 2.4.2.28
   5-Methylthioadenosine + Phosphate => Adenine + 5-Methylthio-5-deoxy-D-ribose 1-phosphate  (cytosol)
   Genes: WP_006197720.1

4. 5-methylthioribose-1-phosphate isomerase, EC 5.3.1.23
   5-Methylthio-5-deoxy-D-ribose 1-phosphate <=> 5-Methylthio-5-deoxy-D-ribulose 1-phosphate  (cytosol)
   Genes: WP_006195634.1

5. 5-Methylthio-5-deoxy-D-ribulose 1-phosphate dehydratase, EC 4.2.1.109
   5-Methylthio-5-deoxy-D-ribulose 1-phosphate => H2O + 2,3-diketo-5-methylthio-1-phosphopentane  (cytosol)

6. 2 3 diketo 5 methylthio 1 phosphopentane degradation reaction
   3 H2O + 2,3-diketo-5-methylthio-1-phosphopentane => Formate + 6 H+ + Phosphate + 2-keto-4-methylthiobutyrate  (cytosol)

7. 2-keto-4-methylthiobutyrate transamination, EC 2.6.1.5, 2.6.1.57
   L-Glutamate + 2-keto-4-methylthiobutyrate => 2-Oxoglutarate + L-Methionine  (cytosol)
   Genes: WP_006194625.1

8. 4-aminobutyrate transaminase, EC 2.6.1.19
   4-Aminobutanoate + 2-Oxoglutarate => L-Glutamate + Succinic semialdehyde  (cytosol)
   Genes: WP_006198929.1 or WP_042201841.1

9. N-acetylglutamate synthase, EC 2.3.1.1
   Acetyl-CoA + L-Glutamate => N-Acetyl-L-glutamate + Coenzyme A + H+  (cytosol)
   Genes: WP_017803951.1

10. Acetylglutamate kinase, EC 2.7.2.8
   N-Acetyl-L-glutamate + ATP => N-Acetyl-L-glutamyl 5-phosphate + ADP  (cytosol)
   Genes: WP_017803718.1

11. N-acetyl-g-glutamyl-phosphate reductase, EC 1.2.1.38
   N-Acetyl-L-glutamate 5-semialdehyde + Nicotinamide adenine dinucleotide phosphate + Phosphate <=> N-Acetyl-L-glutamyl 5-phosphate + H+ + Nicotinamide adenine dinucleotide phosphate - reduced  (cytosol)
   Genes: WP_006195827.1

12. Acetylornithine transaminase, EC 2.6.1.11
   N2-Acetyl-L-ornithine + 2-Oxoglutarate <=> N-Acetyl-L-glutamate 5-semialdehyde + L-Glutamate  (cytosol)
   Genes: WP_042201841.1

13. N-acetylornithine deacetylase
   N-Acetyl-L-glutamate 5-semialdehyde + H2O => Acetate + L-Glutamate 5-semialdehyde  (cytosol)

14. L-glutamate 5-semialdehyde dehydratase (spontaneous)
   L-Glutamate 5-semialdehyde => 1-Pyrroline-5-carboxylate + H+ + H2O  (cytosol)
   Genes: none (spontaneous)

15. 1-pyrroline-5-carboxylate dehydrogenase, EC 1.5.1.12
   1-Pyrroline-5-carboxylate + 2 H2O + Nicotinamide adenine dinucleotide => L-Glutamate + H+ + Nicotinamide adenine dinucleotide - reduced  (cytosol)
   Genes: WP_006198289.1

16. Glutamate 5-kinase, EC 2.7.2.11
   ATP + L-Glutamate => ADP + L-Glutamate 5-phosphate  (cytosol)
   Genes: WP_006198151.1

17. Glutamate-5-semialdehyde dehydrogenase, EC 1.2.1.41
   L-Glutamate 5-phosphate + H+ + Nicotinamide adenine dinucleotide phosphate - reduced => L-Glutamate 5-semialdehyde + Nicotinamide adenine dinucleotide phosphate + Phosphate  (cytosol)
   Genes: WP_006195934.1 or WP_006199122.1

18. Pyrroline-5-carboxylate reductase, EC 1.5.1.2
   1-Pyrroline-5-carboxylate + 2 H+ + Nicotinamide adenine dinucleotide phosphate - reduced => Nicotinamide adenine dinucleotide phosphate + L-Proline  (cytosol)
   Genes: WP_006199165.1

19. Proline dehydrogenase, EC 1.5.99.8
   Flavin adenine dinucleotide oxidized + L-Proline => 1-Pyrroline-5-carboxylate + Flavin adenine dinucleotide reduced + H+  (cytosol)
   Genes: WP_006198289.1

20. Pyrroline-5-carboxylate reductase(nadh), EC 1.5.99.8
   1-Pyrroline-5-carboxylate + 2 H+ + Nicotinamide adenine dinucleotide - reduced => Nicotinamide adenine dinucleotide + L-Proline  (cytosol)
   Genes: WP_006199165.1

21. Succinate-semialdehyde dehydrogenase (NADP), EC 1.2.1.79
   H2O + Nicotinamide adenine dinucleotide phosphate + Succinic semialdehyde => 2 H+ + Nicotinamide adenine dinucleotide phosphate - reduced + Succinate  (cytosol)
   Genes: WP_006197467.1 or WP_006198393.1

22. Putrescine Transaminase, EC 2.6.1.82
   2-Oxoglutarate + Putrescine => 4-Aminobutanal + L-Glutamate  (cytosol)

23. Aminobutyraldehyde dehydrogenase, EC 1.2.1.3
   4-Aminobutanal + H2O + Nicotinamide adenine dinucleotide => 4-Aminobutanoate + 2 H+ + Nicotinamide adenine dinucleotide - reduced  (cytosol)
   Genes: WP_006196116.1

24. 2,3-diketo-5-methylthio-1-phosphopentane degradation reaction
   3 H2O + 2 Nicotinamide adenine dinucleotide + 2,3-diketo-5-methylthio-1-phosphopentane => Formate + 4 H+ + 2 Nicotinamide adenine dinucleotide - reduced + Phosphate + 2-keto-4-methylthiobutyrate  (cytosol)

25. Aminopeptidase (pro-gly)
   H2O + L-Prolinylglycine => Glycine + L-Proline  (cytosol)
   Genes: WP_006197752.1

26. Carbamoyl-phosphate synthase (glutamine-hydrolysing), EC 6.3.5.5
   2 ATP + L-Glutamine + H2O + Bicarbonate => 2 ADP + Carbamoyl phosphate + L-Glutamate + 2 H+ + Phosphate  (cytosol)
   Genes: WP_006196881.1 and WP_006198820.1

27. Ornithine carbamoyltransferase, EC 2.1.3.3
   Carbamoyl phosphate + Ornithine <=> L-Citrulline + H+ + Phosphate  (cytosol)
   Genes: WP_006195408.1

28. Argininosuccinate synthase, EC 6.3.4.5
   L-Aspartate + ATP + L-Citrulline => AMP + N(omega)-(L-Arginino)succinate + H+ + Diphosphate  (cytosol)
   Genes: WP_006196823.1

29. Argininosuccinate lyase, EC 4.3.2.1
   N(omega)-(L-Arginino)succinate <=> L-Arginine + Fumarate  (cytosol)
   Genes: WP_006198311.1

30. Arginine decarboxylase, EC 4.1.1.19
   L-Arginine + H+ => Agmatine + CO2  (cytosol)
   Genes: WP_006195391.1

31. Agmatinase, EC 3.5.3.11
   Agmatine + H2O => Putrescine + Urea  (cytosol)
   Genes: WP_006196378.1

Genes: WP_006198929.1, WP_042201841.1, WP_006196116.1, WP_017803718.1, WP_017803951.1, WP_006196378.1, WP_006195827.1, WP_006197752.1, WP_006195391.1, WP_006198311.1, WP_006196823.1, WP_006196881.1, WP_006198820.1, WP_006195934.1, WP_006199122.1, WP_006198151.1, WP_006197720.1, WP_006195634.1, WP_006195408.1, WP_006198289.1, WP_006199165.1, WP_006197467.1, WP_006198393.1, WP_006194625.1

Subsystem: Arginine and proline metabolism